A KEGG organism pathway
Organism: Marivirga arenosa (Prokaryotes > Bacteria > Bacteroidota > Marivirga)
Derived from the reference map by orthology, which does not show that the pathway is active here.
Only part of this genome's gene assignments is listed here.

Genes
- epsC (QYS47_33375): serine O-acetyltransferase [K00640; EC 2.3.1.30]

This pathway is Exopolysaccharide biosynthesis - Marivirga arenosa.
KEGG pathway marp00543
Class: Metabolism > Glycan biosynthesis and metabolism

Extracellular polysaccharides or exopolysaccharides (EPS) are diverse macromolecules synthesized by microorganisms and secreted into the surrounding environment. Major parts of biofilms for bacterial communities are formed by exopolysaccharides, such as colonic acid, alginate, Psl polysaccharide, poly-N-acetyl-glucosamine and vibrio polysaccharide. Other examples of EPSs include amylovoran and stewartan in plant-pathogenic bacteria, as well as industrially used xanthan.
